L-tryptophan biosynthesis in Acetobacter nitrogenifigens DSM 23921 = NBRC 105050

Class: Amino-acid biosynthesis. Proteins placed by automatic annotation (unreviewed entries).

Sub-pathway: L-tryptophan from chorismate
Step 1 of 5: anthranilate synthase (EC 4.1.3.27). Genes: trpE (ANI02nite_20520, A0A511XB24)
  chorismate + L-glutamine = anthranilate + pyruvate + L-glutamate + H(+) [RHEA:21732]
Step 2 of 5: anthranilate phosphoribosyltransferase (EC 2.4.2.18). Genes: trpD (ANI02nite_10620, A0A511X8C2)
  N-(5-phospho-beta-D-ribosyl)anthranilate + diphosphate = 5-phospho-alpha-D-ribose 1-diphosphate + anthranilate [RHEA:11768]
Step 3 of 5: phosphoribosylanthranilate isomerase (EC 5.3.1.24). Genes: trpF (ANI02nite_35750, A0A511XFM2)
  N-(5-phospho-beta-D-ribosyl)anthranilate = 1-(2-carboxyphenylamino)-1-deoxy-D-ribulose 5-phosphate [RHEA:21540]
Step 4 of 5: indole-3-glycerol-phosphate synthase (EC 4.1.1.48). Genes: trpC (ANI02nite_10610, A0A511X8B0)
  1-(2-carboxyphenylamino)-1-deoxy-D-ribulose 5-phosphate + H(+) = (1S,2R)-1-C-(indol-3-yl)glycerol 3-phosphate + CO2 + H2O [RHEA:23476]
Step 5 of 5: tryptophan synthase (EC 4.2.1.20). Genes: trpB (ANI02nite_14470, A0A511X9D4), trpA (ANI02nite_14460, A0A511X9F6)
  (1S,2R)-1-C-(indol-3-yl)glycerol 3-phosphate + L-serine = D-glyceraldehyde 3-phosphate + L-tryptophan + H2O [RHEA:10532]
